Organism: Microlunatus kandeliicorticis. Proteins placed by automatic annotation (unreviewed entries).

Sub-pathway: xanthine from guanine
Step 1 of 1: guanine deaminase (EC 3.5.4.3). Genes: FHX74_002424 (A0A7W3P6D6)
  guanine + H2O + H(+) = xanthine + NH4(+) [RHEA:14665]

Pathway: guanine degradation (purine metabolism) in Microlunatus kandeliicorticis.
